Polycomb repressive complex - Babesia duncani
KEGG pathway bdw03083
Organism: Babesia duncani (Eukaryotes > Protists > Alveolates > Apicomplexans)
The steps and any description are KEGG's general ones. This genome's genes are matched to them by orthology.
Only part of this genome's gene assignments is listed here.
Class: Genetic Information Processing > Chromosome

## Genes
BdWA1_003442 (94337739): S-phase kinase-associated protein 1 [K03094]
BdWA1_002946 (94337243): histone deacetylase 1/2 [K06067; EC 3.5.1.98]
BdWA1_002783 (94337080): ubiquitin-conjugating enzyme E2 D [K06689; EC 2.3.2.23]
